Organism: Magnusiomyces paraingens. Proteins placed by automatic annotation (unreviewed entries).

Sub-pathway: L-histidine from 5-phospho-alpha-D-ribose 1-diphosphate
Step 1 of 9: ATP phosphoribosyltransferase (EC 2.4.2.17). Genes: SAPINGB_P004060 (A0A5E8BY06)
  1-(5-phospho-beta-D-ribosyl)-ATP + diphosphate = 5-phospho-alpha-D-ribose 1-diphosphate + ATP [RHEA:18473]
Step 3 of 9: phosphoribosyl-AMP cyclohydrolase (EC 3.5.4.19); phosphoribosyl-ATP diphosphatase (EC 3.6.1.31); histidinol dehydrogenase (EC 1.1.1.23). Genes: SAPINGB_P004124 (A0A5E8C0A9)
  1-(5-phospho-beta-D-ribosyl)-5'-AMP + H2O = 1-(5-phospho-beta-D-ribosyl)-5-[(5-phospho-beta-D-ribosylamino)methylideneamino]imidazole-4-carboxamide [RHEA:20049]
  1-(5-phospho-beta-D-ribosyl)-ATP + H2O = 1-(5-phospho-beta-D-ribosyl)-5'-AMP + diphosphate + H(+) [RHEA:22828]
  L-histidinol + 2 NAD(+) + H2O = L-histidine + 2 NADH + 3 H(+) [RHEA:20641]
Step 4 of 9: 1-(5-phosphoribosyl)-5-[(5-phosphoribosylamino)methylideneamino]imidazole-4-carboxamide isomerase (EC 5.3.1.16). Genes: SAPINGB_P001168 (A0A5E8B655)
  1-(5-phospho-beta-D-ribosyl)-5-[(5-phospho-beta-D-ribosylamino)methylideneamino]imidazole-4-carboxamide = 5-[(5-phospho-1-deoxy-D-ribulos-1-ylimino)methylamino]-1-(5-phospho-beta-D-ribosyl)imidazole-4-carboxamide [RHEA:15469]
Step 5 of 9: imidazole glycerol-phosphate synthase (EC 4.3.2.10); glutaminase (EC 3.5.1.2). Genes: SAPINGB_P002666 (A0A5E8BH94)
  5-[(5-phospho-1-deoxy-D-ribulos-1-ylimino)methylamino]-1-(5-phospho-beta-D-ribosyl)imidazole-4-carboxamide + L-glutamine = D-erythro-1-(imidazol-4-yl)glycerol 3-phosphate + 5-amino-1-(5-phospho-beta-D-ribosyl)imidazole-4-carboxamide + L-glutamate + H(+) [RHEA:24793]
  L-glutamine + H2O = L-glutamate + NH4(+) [RHEA:15889]
Step 6 of 9: imidazoleglycerol-phosphate dehydratase (EC 4.2.1.19). Genes: SAPINGB_P002949 (A0A5E8BNA2)
  D-erythro-1-(imidazol-4-yl)glycerol 3-phosphate = 3-(imidazol-4-yl)-2-oxopropyl phosphate + H2O [RHEA:11040]
Step 8 of 9: histidinol-phosphatase (EC 3.1.3.15). Genes: SAPINGB_P005717 (A0A5E8C675)
  L-histidinol phosphate + H2O = L-histidinol + phosphate [RHEA:14465]

Pathway: L-histidine biosynthesis (amino-acid biosynthesis) in Magnusiomyces paraingens.
